Organism: Jannaschia CCS1, genome GCF_000013565.1 (Alphaproteobacteria); 6 of 9 orthologous groups of one pathway present.

- FolE2, GTP cyclohydrolase II (COG1469; EC 3.5.4.16): JANN_RS09415 (WP_011454979.1, 362 aa)
- FolB, Dihydroneopterin aldolase (COG1539; EC 4.1.2.25): JANN_RS13820 (WP_011455849.1, 312 aa)
- FolK, 7,8-dihydro-6-hydroxymethylpterin-pyrophosphokinase (COG0801; EC 2.7.6.3): JANN_RS02600 (WP_011453638.1, 195 aa)
- FolP, Dihydropteroate synthase (COG0294; EC 2.5.1.15): JANN_RS13810 (WP_011455847.1, 336 aa)
- FolC, Folylpolyglutamate synthase/Dihydrofolate synthase (COG0285; EC 6.3.2.12;EC 6.3.2.17): JANN_RS00300 (WP_011453185.1, 421 aa)
- FolA, Dihydrofolate reductase (COG0262; EC 1.5.1.3): JANN_RS10390 (WP_011455170.1, 175 aa)
Not found in this genome: FolE (COG0302), NIF3 (COG0327), PhoA (COG1785)

Pathway or system: Folate biosynthesis.
